Organism: Sapayoa aenigma. Proteins placed by automatic annotation (unreviewed entries).

Sub-pathway: myo-inositol from D-glucose 6-phosphate
Step 1 of 2: inositol-3-phosphate synthase (EC 5.5.1.4). Genes: Isyna1a (SAPAEN_R14628, A0A7K7T7S8)
  D-glucose 6-phosphate = 1D-myo-inositol 3-phosphate [RHEA:10716]
Step 2 of 2: inositol-phosphate phosphatase (EC 3.1.3.25). Genes: Impa2 (SAPAEN_R05106, A0A7K7TBS1)
  a myo-inositol phosphate + H2O = myo-inositol + phosphate [RHEA:24056]

Not placed at a step:
Other members. Genes: Impa1 (SAPAEN_R13773, A0A7K7TA55)

Pathway: myo-inositol biosynthesis (polyol metabolism) in Sapayoa aenigma.
